5-methoxycarbonylmethyl-2-thiouridine-tRNA biosynthesis in Aspergillus glaucus CBS 516.65

Class: tRNA modification. Proteins placed by automatic annotation (unreviewed entries).

Member: molybdopterin-synthase adenylyltransferase (EC 2.7.7.80); molybdopterin synthase sulfurtransferase (EC 2.8.1.11). Genes: uba4 (ASPGLDRAFT_84310, A0A1L9VCP9)
  [molybdopterin-synthase sulfur-carrier protein]-C-terminal Gly-Gly + ATP + H(+) = [molybdopterin-synthase sulfur-carrier protein]-C-terminal Gly-Gly-AMP + diphosphate [RHEA:43616]
  [molybdopterin-synthase sulfur-carrier protein]-C-terminal Gly-Gly-AMP + S-sulfanyl-L-cysteinyl-[cysteine desulfurase] + AH2 = [molybdopterin-synthase sulfur-carrier protein]-C-terminal-Gly-aminoethanethioate + L-cysteinyl-[cysteine desulfurase] + A + AMP + 2 H(+) [RHEA:48612]
Member: tRNA carboxymethyluridine synthase (EC 2.3.1.311). Genes: ASPGLDRAFT_64451 (A0A1L9VTG3)
  uridine(34) in tRNA + acetyl-CoA + S-adenosyl-L-methionine + H2O = 5-(carboxymethyl)uridine(34) in tRNA + 5'-deoxyadenosine + L-methionine + CoA + 2 H(+) [RHEA:61020]
Other members. Genes: ASPGLDRAFT_52540 (A0A1L9V6G3), NCS2 (ASPGLDRAFT_132662, A0A1L9VBV1), ASPGLDRAFT_49846 (A0A1L9VD95), ASPGLDRAFT_68406 (A0A1L9VDL9), ASPGLDRAFT_82249 (A0A1L9VK14), NCS6 (ASPGLDRAFT_33418, A0A1L9VRG0), ASPGLDRAFT_23105 (A0A1L9VT18)
